Organism: Besnoitia besnoiti. Proteins placed by automatic annotation (unreviewed entries).

Sub-pathway: L-serine from 3-phospho-D-glycerate
Step 2 of 3: phosphoserine transaminase (EC 2.6.1.52). Genes: BESB_039540 (A0A2A9MMX2)
  O-phospho-L-serine + 2-oxoglutarate = 3-phosphooxypyruvate + L-glutamate [RHEA:14329]
  4-(phosphooxy)-L-threonine + 2-oxoglutarate = (R)-3-hydroxy-2-oxo-4-phosphooxybutanoate + L-glutamate [RHEA:16573]

Not placed at a step:
Other members. Genes: BESB_062640 (A0A2A9MIG8)

Pathway: L-serine biosynthesis (amino-acid biosynthesis) in Besnoitia besnoiti.
